# Cysteine and methionine metabolism - Photobacterium atrarenae
KEGG pathway pate00270
Organism: Photobacterium atrarenae (Prokaryotes > Bacteria > other Gammaproteobacteria > Photobacterium)
Derived from the reference map by orthology, which does not show that the pathway is active here.
Only part of this genome's gene assignments is listed here.
Class: Metabolism > Amino acid metabolism

Cysteine and methionine are sulfur-containing amino acids. Cysteine is synthesized from serine through different pathways in different organism groups. In bacteria and plants, cysteine is converted from serine (via acetylserine) by transfer of hydrogen sulfide. In animals, methionine-derived homocysteine is used as sulfur source and its condensation product with serine (cystathionine) is converted to cysteine. Cysteine is metabolized to pyruvate in multiple routes. Methionine is an essential amino acid, which animals cannot synthesize. In bacteria and plants, methionine is synthesized from aspartate. S-Adenosylmethionine (SAM), synthesized from methionine and ATP, is a methyl group donor in many important transfer reactions including DNA methylation for regulation of gene expression. SAM may also be used to regenerate methionine in the methionine salvage pathway.

Methionine biosynthesis, aspartate => homoserine => methionine (module M00017, complete in this genome):
1. L-Aspartate => 4-Phospho-L-aspartate. ATP + L-Aspartate <=> ADP + 4-Phospho-L-aspartate (R00480, EC 2.7.2.4). Catalysed by aspartate kinase: lysC (NNL38_01490), NNL38_02550, NNL38_21370; bifunctional aspartokinase / homoserine dehydrogenase 1: thrA (NNL38_13395); bifunctional aspartokinase / homoserine dehydrogenase 2: NNL38_01020.
2. 4-Phospho-L-aspartate => L-Aspartate 4-semialdehyde. L-Aspartate 4-semialdehyde + Orthophosphate + NADP+ <=> 4-Phospho-L-aspartate + NADPH + H+ (R02291, EC 1.2.1.11). Catalysed by aspartate-semialdehyde dehydrogenase: asd (NNL38_11000), NNL38_11425.
3. L-Aspartate 4-semialdehyde <=> L-Homoserine. L-Homoserine + NAD+ <=> L-Aspartate 4-semialdehyde + NADH + H+ (R01773, EC 1.1.1.3). Catalysed by bifunctional aspartokinase / homoserine dehydrogenase 1: thrA; bifunctional aspartokinase / homoserine dehydrogenase 2: NNL38_01020. Alternatively: L-Homoserine + NADP+ <=> L-Aspartate 4-semialdehyde + NADPH + H+ (R01775, EC 1.1.1.3). Catalysed by bifunctional aspartokinase / homoserine dehydrogenase 1: thrA; bifunctional aspartokinase / homoserine dehydrogenase 2: NNL38_01020.
4. L-Homoserine <=> O-Succinyl-L-homoserine. Succinyl-CoA + L-Homoserine <=> CoA + O-Succinyl-L-homoserine (R01777, EC 2.3.1.46). Catalysed by homoserine O-succinyltransferase/O-acetyltransferase: metA (NNL38_01475).
5. O-Succinyl-L-homoserine => L-Cystathionine. O-Succinyl-L-homoserine + L-Cysteine <=> L-Cystathionine + Succinate (R03260, EC 2.5.1.48). Catalysed by cystathionine gamma-synthase: NNL38_01015.
6. From the product of step 3: L-Homoserine => O-Phospho-L-homoserine. ATP + L-Homoserine <=> ADP + O-Phospho-L-homoserine (R01771, EC 2.7.1.39). Catalysed by homoserine kinase: thrB (NNL38_13390).
7. O-Phospho-L-homoserine => L-Cystathionine. Reaction R13363.
8. L-Cystathionine => L-Homocysteine. L-Cystathionine + H2O <=> L-Homocysteine + Ammonia + Pyruvate (R01286, EC 4.4.1.13). Catalysed by cysteine-S-conjugate beta-lyase: NNL38_22260; cysteine-S-conjugate beta-lyase: NNL38_04760.
9. L-Homocysteine => L-Methionine. 5-Methyltetrahydrofolate + L-Homocysteine <=> Tetrahydrofolate + L-Methionine (R00946, EC 2.1.1.13). Catalysed by 5-methyltetrahydrofolate--homocysteine methyltransferase: metH (NNL38_01485). Alternatively: 5-Methyltetrahydropteroyltri-L-glutamate + L-Homocysteine <=> Tetrahydropteroyltri-L-glutamate + L-Methionine (R04405, EC 2.1.1.14). Catalysed by 5-methyltetrahydropteroyltriglutamate--homocysteine methyltransferase: metE (NNL38_09810), NNL38_19900.

Cysteine biosynthesis, serine => cysteine (module M00021, complete in this genome):
1. L-Serine <=> O-Acetyl-L-serine. L-Serine + Acetyl-CoA <=> O-Acetyl-L-serine + CoA (R00586, EC 2.3.1.30). Catalysed by serine O-acetyltransferase: cysE (NNL38_00885), NNL38_11595.
2. O-Acetyl-L-serine + Hydrogen sulfide => L-Cysteine. O-Acetyl-L-serine + Hydrogen sulfide <=> L-Cysteine + Acetate (R00897, EC 2.5.1.47). Catalysed by cysteine synthase: cysK (NNL38_12030).

Cysteine biosynthesis, methionine => cysteine (module M00609, partly present):
1. L-Methionine => S-Adenosyl-L-methionine. Orthophosphate + Diphosphate + S-Adenosyl-L-methionine <=> ATP + L-Methionine + H2O (R00177, EC 2.5.1.6). Catalysed by S-adenosylmethionine synthetase: metK (NNL38_02260).
2. S-Adenosyl-L-methionine => S-Adenosyl-L-homocysteine. Reaction R10404.
3. S-Adenosyl-L-homocysteine => S-Ribosyl-L-homocysteine. S-Adenosyl-L-homocysteine + H2O <=> S-Ribosyl-L-homocysteine + Adenine (R00194, EC 3.2.2.9). Catalysed by adenosylhomocysteine nucleosidase: mtnN (NNL38_13465).
4. S-Ribosyl-L-homocysteine => L-Homocysteine. S-Ribosyl-L-homocysteine <=> (S)-4,5-Dihydroxypentane-2,3-dione + L-Homocysteine (R01291, EC 4.4.1.21). Catalysed by S-ribosylhomocysteine lyase: luxS (NNL38_02665).
5. L-Homocysteine => L-Cystathionine. Reaction R10305.
6. L-Cystathionine <=> L-Cysteine. L-Cystathionine + H2O <=> L-Cysteine + Ammonia + 2-Oxobutanoate (R01001, EC 4.4.1.1). Catalysed by cystathionine gamma-lyase: NNL38_08190.

Further reactions:
* 5'-Methylthioadenosine => 5-Methylthio-D-ribose. 5'-Methylthioadenosine + H2O <=> Adenine + 5-Methylthio-D-ribose (R01401, EC 3.2.2.9). Catalysed by adenosylhomocysteine nucleosidase: mtnN.
* 5'-Methylthioadenosine => S-Methyl-5-thio-D-ribose 1-phosphate. 5'-Methylthioadenosine + Orthophosphate <=> Adenine + S-Methyl-5-thio-D-ribose 1-phosphate (R01402, EC 2.4.2.28). Catalysed by purine-nucleoside/S-methyl-5'-thioadenosine phosphorylase / adenosine deaminase: pgeF (NNL38_02755).
* 4-Methylthio-2-oxobutanoic acid => L-Methionine. 4-Methylthio-2-oxobutanoic acid + L-Glutamate <=> L-Methionine + 2-Oxoglutarate (R07396, EC 2.6.1.57). Catalysed by aromatic-amino-acid transaminase: NNL38_05795.
* Methanethiol => L-Methionine. O-Acetyl-L-homoserine + Methanethiol <=> L-Methionine + Acetate (R00651, EC 2.5.1.49). Catalysed by O-acetylhomoserine (thiol)-lyase: NNL38_23620.
* L-Homoserine => O-Acetyl-L-homoserine. Acetyl-CoA + L-Homoserine <=> CoA + O-Acetyl-L-homoserine (R01776, EC 2.3.1.31). Catalysed by homoserine O-succinyltransferase/O-acetyltransferase: metA.
* O-Acetyl-L-homoserine => L-Homocysteine. O-Acetyl-L-homoserine + Hydrogen sulfide <=> L-Homocysteine + Acetate (R01287, EC 2.5.1.49). Catalysed by O-acetylhomoserine (thiol)-lyase: NNL38_23620.
* O-Acetyl-L-homoserine => L-Homocysteine. O-Acetyl-L-homoserine + Thiosulfate + Thioredoxin + H+ <=> L-Homocysteine + Sulfite + Thioredoxin disulfide + Acetate (R02026). Catalysed by cystathionine gamma-synthase: NNL38_01015; O-acetylhomoserine (thiol)-lyase: NNL38_23620.
* O-Acetyl-L-homoserine => L-Cystathionine. O-Acetyl-L-homoserine + L-Cysteine <=> L-Cystathionine + Acetate (R03217, EC 2.5.1.48). Catalysed by cystathionine gamma-synthase: NNL38_01015.
* O-Succinyl-L-homoserine => 2-Oxobutanoate. O-Succinyl-L-homoserine + H2O <=> 2-Oxobutanoate + Succinate + Ammonia (R00999, EC 2.5.1.48). Catalysed by cystathionine gamma-synthase: NNL38_01015.
* 2-Oxobutanoate <=> (S)-2-Aminobutanoate. (S)-2-Aminobutanoate + 2-Oxoglutarate <=> 2-Oxobutanoate + L-Glutamate (R10991, EC 2.6.1.42). Catalysed by branched-chain amino acid aminotransferase: NNL38_15900.
* (S)-2-Aminobutanoate => gamma-L-Glutamyl-L-2-aminobutyrate. ATP + L-Glutamate + (S)-2-Aminobutanoate <=> ADP + Orthophosphate + gamma-L-Glutamyl-L-2-aminobutyrate (R10993, EC 6.3.2.2). Catalysed by glutamate---cysteine ligase: gshA (NNL38_02655).
* O-Succinyl-L-homoserine => L-Homocysteine. O-Succinyl-L-homoserine + Hydrogen sulfide <=> L-Homocysteine + Succinate (R01288, EC 2.5.1.48). Catalysed by cystathionine gamma-synthase: NNL38_01015.
* L-Cysteine <=> Pyruvate. L-Cysteine + H2O <=> Hydrogen sulfide + Pyruvate + Ammonia (R00782, EC 4.4.1.1, 4.4.1.13, 4.4.1.28). Catalysed by cystathionine gamma-lyase: NNL38_08190; cysteine-S-conjugate beta-lyase: NNL38_22260; cysteine-S-conjugate beta-lyase: NNL38_04760; L-cysteine desulfidase: NNL38_04075.
* 3-Sulfino-L-alanine => 3-Sulfinylpyruvate. 3-Sulfino-L-alanine + 2-Oxoglutarate <=> 3-Sulfinylpyruvate + L-Glutamate (R02619, EC 2.6.1.1). Catalysed by aspartate aminotransferase: NNL38_16295.
* Mercaptopyruvate => Pyruvate. Mercaptopyruvate + Thioredoxin <=> Hydrogen sulfide + Pyruvate + Thioredoxin disulfide (R03105, EC 2.8.1.2). Catalysed by thiosulfate/3-mercaptopyruvate sulfurtransferase: NNL38_24175.
* L-Cysteine <=> Mercaptopyruvate. L-Cysteine + 2-Oxoglutarate <=> Mercaptopyruvate + Glutamate (R00896, EC 2.6.1.1). Catalysed by aspartate aminotransferase: NNL38_16295.
* L-Cysteate <=> 3-Sulfopyruvate. L-Cysteate + 2-Oxoglutarate <=> 3-Sulfopyruvate + L-Glutamate (R02433, EC 2.6.1.1). Catalysed by aspartate aminotransferase: NNL38_16295.
* L-Cystine => Thiocysteine. L-Cystine + H2O <=> Pyruvate + Ammonia + Thiocysteine (R02408, EC 4.4.1.1, 4.4.1.13). Catalysed by cystathionine gamma-lyase: NNL38_08190; cysteine-S-conjugate beta-lyase: NNL38_22260; cysteine-S-conjugate beta-lyase: NNL38_04760.
* L-Serine => Dehydroalanine. L-Serine <=> Dehydroalanine + H2O (R00590, EC 4.3.1.17). Catalysed by L-serine dehydratase: NNL38_05515, NNL38_18170.
* O-Phospho-L-serine <=> 3-Phosphonooxypyruvate. O-Phospho-L-serine + 2-Oxoglutarate <=> 3-Phosphonooxypyruvate + L-Glutamate (R04173, EC 2.6.1.52). Catalysed by phosphoserine aminotransferase: serC (NNL38_05325).
* 3-Phosphonooxypyruvate <=> 3-Phospho-D-glycerate. 3-Phospho-D-glycerate + NAD+ <=> 3-Phosphonooxypyruvate + NADH + H+ (R01513, EC 1.1.1.95). Catalysed by D-3-phosphoglycerate dehydrogenase / 2-oxoglutarate reductase: serA (NNL38_02310), NNL38_08660.
* O-Phospho-L-serine => L-Cysteine. O-Phospho-L-serine + Hydrogen sulfide <=> L-Cysteine + Orthophosphate (R07274, EC 2.5.1.47). Catalysed by cysteine synthase: cysK.
* O-Acetyl-L-serine => S-Sulfo-L-cysteine. O-Acetyl-L-serine + Thiosulfate <=> S-Sulfo-L-cysteine + Acetate (R03132, EC 2.5.1.144). Catalysed by S-sulfo-L-cysteine synthase (O-acetyl-L-serine-dependent): NNL38_07520.
* L-Methionine S-oxide => L-Methionine. L-Methionine + Thioredoxin disulfide + H2O <=> L-Methionine S-oxide + Thioredoxin (R02025, EC 1.8.4.14). Catalysed by L-methionine (R)-S-oxide reductase: NNL38_08015.
* (2R)-3-Sulfolactate <=> 3-Sulfopyruvate. (2R)-3-Sulfolactate + NAD+ <=> 3-Sulfopyruvate + NADH + H+ (R07136, EC 1.1.1.37). Catalysed by malate dehydrogenase: mdh (NNL38_14205).

Modules complete in this genome:
* Cysteine biosynthesis, serine => cysteine (M00021)
* Methionine biosynthesis, aspartate => homoserine => methionine (M00017)
